MapMan bin: RNA processing > RNA modification > RNA 5'-end processing > RNA 5'-end capping > mRNA capping enzyme
Species: Chenopodium quinoa
Database: MapMan bin assignment (MapMan store resource 546)
Identifier: 16.2.1.1.1
Parent bin: RNA processing > RNA modification > RNA 5'-end processing > RNA 5'-end capping

Genes assigned to this bin (6):
aur62002423-ra, aur62023765-ra, aur62026955-ra, aur62041567-ra, aur62043422-ra, aur62043816-ra
